Organism: Hyphomicrobium album. Proteins placed by automatic annotation (unreviewed entries).

Member: anhydro-N-acetylmuramic acid kinase (EC 2.7.1.170). Genes: anmK (GIW81_05650, A0A6I3KID5)
  1,6-anhydro-N-acetyl-beta-muramate + ATP + H2O = N-acetyl-D-muramate 6-phosphate + ADP + H(+) [RHEA:24952]

Pathway: peptidoglycan recycling (cell wall biogenesis) in Hyphomicrobium album.
